UDP-N-acetyl-alpha-D-glucosamine biosynthesis in Photobacterium frigidiphilum

Class: Nucleotide-sugar biosynthesis. Proteins placed by automatic annotation (unreviewed entries).

Sub-pathway: UDP-N-acetyl-alpha-D-glucosamine from N-acetyl-alpha-D-glucosamine 1-phosphate
Step 1 of 1: UDP-N-acetylglucosamine diphosphorylase (EC 2.7.7.23); glucosamine-1-phosphate N-acetyltransferase (EC 2.3.1.157). Genes: glmU (C9J12_16010, A0A2T3JE89)
  N-acetyl-alpha-D-glucosamine 1-phosphate + UTP + H(+) = UDP-N-acetyl-alpha-D-glucosamine + diphosphate [RHEA:13509]
  alpha-D-glucosamine 1-phosphate + acetyl-CoA = N-acetyl-alpha-D-glucosamine 1-phosphate + CoA + H(+) [RHEA:13725]
